MapMan bin: Protein homeostasis > proteolysis > serine-type peptidase activities > chloroplast Clp-type protease complex > plant-specific stabilizing component ClpT
Species: Vaccinium macrocarpon
Database: MapMan bin assignment (PLAZA 5.0)
Identifier: 19.4.2.9.3
Parent bin: Protein homeostasis > proteolysis > serine-type peptidase activities > chloroplast Clp-type protease complex

Genes assigned to this bin (2):
- vmacro14033
- vmacro06765
